One subsystem of AGORA2 Corynebacteriumruchotii ATCC 14266, a genome-scale metabolic model of Corynebacteriumruchotii ATCC 14266, version 2.01: 40 reactions and 20 genes.
Reactions are grouped by the subsystem they have in other AGORA2 strains.

1. Adenylate Kinase, EC 2.7.4.3
   AMP + ATP <-> 2 ADP  (cytoplasm)
   Genes: HMPREF0299_RS01775

2. adenylate kinase (Inorganic triphosphate), EC 2.7.4.3
   AMP + triphosphate(5-) <-> ADP + Diphosphate  (cytoplasm)
   Genes: HMPREF0299_RS01775

3. Adenylate Cyclase, EC 4.6.1.1
   ATP -> 3,5-cyclic AMP(1-) + Diphosphate  (cytoplasm)
   Genes: HMPREF0299_RS00670 or HMPREF0299_RS00670

4. ADPribose Diphosphatase, EC 3.6.1.13
   ADPribose + H2O -> AMP + 2 H+ + alpha-D-Ribose 5-phosphate  (cytoplasm)
   Genes: HMPREF0299_RS05220

5. Adenylosuccinate Synthase, EC 6.3.4.4
   L-aspartate + GTP + IMP -> N6-(1,2-Dicarboxyethyl)-AMP + GDP + 2 H+ + phosphate  (cytoplasm)
   Genes: HMPREF0299_RS04225

6. AMP nucleosidase, EC 3.2.2.4
   AMP + H2O -> Adenine + alpha-D-Ribose 5-phosphate  (cytoplasm)
   Genes: HMPREF0299_RS10240

7. 3, 5-Bisphosphate Nucleotidase, EC 3.1.3.7, 3.1.3.97
   H2O + adenosine 3,5-bismonophosphate(4-) -> AMP + phosphate  (cytoplasm)

8. Cytidylate Kinase (CMP), EC 2.7.4.14, 2.7.4.25
   ATP + CMP <-> ADP + CDP  (cytoplasm)
   Genes: HMPREF0299_RS05255

9. Nucleoside-Diphosphate Kinase (ATP:CDP), EC 2.7.4.6
   ATP + CDP <-> ADP + CTP  (cytoplasm)
   Genes: HMPREF0299_RS08625

10. ribonucleoside-triphosphate reductase (CTP), EC 1.17.4.2
   CTP + Reduced thioredoxin -> dCTP + H2O + Oxidized thioredoxin  (cytoplasm)
   Genes: HMPREF0299_RS01205

11. Nucleoside-Diphosphate Kinase (ATP:dCDP), EC 2.7.4.6
   ATP + dCDP <-> ADP + dCTP  (cytoplasm)
   Genes: HMPREF0299_RS08625

12. Ribonucleoside-Diphosphate Reductase (CDP), EC 1.17.4.1
   CDP + Reduced thioredoxin -> dCDP + H2O + Oxidized thioredoxin  (cytoplasm)
   Genes: HMPREF0299_RS09160 and HMPREF0299_RS09145 and HMPREF0299_RS09155

13. Cytidylate Kinase (dCMP), EC 2.7.4.13, 2.7.4.14, 2.7.4.25
   ATP + dCMP <-> ADP + dCDP  (cytoplasm)
   Genes: HMPREF0299_RS05255

14. Deoxyguanylate Kinase (dGMP:ATP), EC 2.7.4.12, 2.7.4.13, 2.7.4.8
   ATP + dGMP <-> ADP + dGDP  (cytoplasm)
   Genes: HMPREF0299_RS05955

15. Nucleoside-Diphosphate Kinase (ATP:dGDP), EC 2.7.4.6
   ATP + dGDP <-> ADP + dGTP  (cytoplasm)
   Genes: HMPREF0299_RS08625

16. Guanosine ribohydrolase, EC 3.2.2.1
   Guanosine + H2O -> Guanine + D-ribose  (cytoplasm)
   Genes: HMPREF0299_RS06740 or HMPREF0299_RS02005 or HMPREF0299_RS11440

17. IMP Dehydrogenase, EC 1.1.1.205
   H2O + IMP + NAD+ -> H+ + NADH + Xanthosine 5-phosphate  (cytoplasm)
   Genes: HMPREF0299_RS02145

18. GMP Synthase, EC 6.3.5.2
   ATP + L-glutamine + H2O + Xanthosine 5-phosphate -> AMP + L-glutamate + GMP + 2 H+ + Diphosphate  (cytoplasm)

19. Guanylate Kinase (GMP:ATP), EC 2.7.4.8
   ATP + GMP <-> ADP + GDP  (cytoplasm)
   Genes: HMPREF0299_RS05955

20. guanylate kinase (GMPdATP), EC 2.7.4.8
   dATP + GMP <-> dADP + GDP  (cytoplasm)
   Genes: HMPREF0299_RS05955

21. Nucleoside-Diphosphate Kinase (ATP:dADP), EC 2.7.4.6
   ATP + dADP <-> ADP + dATP  (cytoplasm)
   Genes: HMPREF0299_RS08625

22. ATP:AMP Phosphotransferase Ec:2.7.4.11
   ATP + dAMP(2-) <-> ADP + dADP  (cytoplasm)
   Genes: HMPREF0299_RS01775

23. Inosine hydrolase, EC 3.2.2.8
   H2O + Inosine -> Hypoxanthine + D-ribose  (cytoplasm)
   Genes: HMPREF0299_RS06740 or HMPREF0299_RS02005 or HMPREF0299_RS11440

24. Nucleoside-Diphosphate Kinase (ATP:GDP), EC 2.7.4.6
   ATP + GDP <-> ADP + GTP  (cytoplasm)
   Genes: HMPREF0299_RS08625

25. Nucleoside-Diphosphate Kinase (ATP:UDP), EC 2.7.4.6
   ATP + UDP <-> ADP + UTP  (cytoplasm)
   Genes: HMPREF0299_RS08625

26. ribonucleoside-triphosphate reductase (UTP), EC 1.17.4.2
   Reduced thioredoxin + UTP -> dUTP + H2O + Oxidized thioredoxin  (cytoplasm)
   Genes: HMPREF0299_RS01205

27. Nucleoside-Diphosphate Kinase (ATP:dUDP), EC 2.7.4.6
   ATP + dUDP <-> ADP + dUTP  (cytoplasm)
   Genes: HMPREF0299_RS08625

28. Ribonucleoside-Diphosphate Reductase (ADP), EC 1.17.4.1
   ADP + Reduced thioredoxin -> dADP + H2O + Oxidized thioredoxin  (cytoplasm)
   Genes: HMPREF0299_RS09155 and HMPREF0299_RS09145 and HMPREF0299_RS09160

29. Ribonucleoside-Diphosphate Reductase (GDP), EC 1.17.4.1
   GDP + Reduced thioredoxin -> dGDP + H2O + Oxidized thioredoxin  (cytoplasm)
   Genes: HMPREF0299_RS09155 and HMPREF0299_RS09145 and HMPREF0299_RS09160

30. Ribonucleoside-Diphosphate Reductase (UDP), EC 1.17.4.1
   Reduced thioredoxin + UDP -> dUDP + H2O + Oxidized thioredoxin  (cytoplasm)
   Genes: HMPREF0299_RS09155 and HMPREF0299_RS09160 and HMPREF0299_RS09145

31. ribonucleoside-triphosphate reductase (ATP), EC 1.17.4.2
   ATP + Reduced thioredoxin -> dATP + H2O + Oxidized thioredoxin  (cytoplasm)
   Genes: HMPREF0299_RS01205

32. ribonucleoside-triphosphate reductase (GTP), EC 1.17.4.2
   GTP + Reduced thioredoxin -> dGTP + H2O + Oxidized thioredoxin  (cytoplasm)
   Genes: HMPREF0299_RS01205

33. Sulfate Adenylyltransferase, EC 2.7.7.4
   ATP + H+ + sulfate -> 5-adenylyl sulfate(2-) + Diphosphate  (cytoplasm)
   Genes: HMPREF0299_RS03805 or HMPREF0299_RS03810

34. Thymidylate Synthase, EC 2.1.1.45
   dUMP + 5,10-Methylenetetrahydrofolate -> 7,8-Dihydrofolate + dTMP  (cytoplasm)
   Genes: HMPREF0299_RS12415

35. DTMP Kinase, EC 2.7.4.12, 2.7.4.13, 2.7.4.9
   ATP + dTMP -> ADP + dTDP  (cytoplasm)
   Genes: HMPREF0299_RS02540

36. Nucleoside-Diphosphate Kinase (ATP:dTDP), EC 2.7.4.6
   ATP + dTDP <-> ADP + dTTP  (cytoplasm)
   Genes: HMPREF0299_RS08625

37. UMP Kinase, EC 2.7.4.14, 2.7.4.22, 2.7.4.4
   ATP + UMP <-> ADP + UDP  (cytoplasm)

38. Xanthosine hydrolase, EC 3.2.2.8
   H2O + xanthosine -> D-ribose + Xanthine  (cytoplasm)
   Genes: HMPREF0299_RS11440 or HMPREF0299_RS02005 or HMPREF0299_RS06740

39. ITPcytidine 5-phosphotransferase, EC 2.7.4.14
   Cytidine + ITP(3-) -> CMP + H+ + IDP(3-)  (cytoplasm)
   Genes: HMPREF0299_RS05255

40. Nucleoside-Diphosphate Kinase (ATP:IDP), EC 2.7.4.6
   ATP + IDP(3-) <-> ADP + ITP(3-)  (cytoplasm)
   Genes: HMPREF0299_RS08625

Genes: HMPREF0299_RS01775, HMPREF0299_RS00670, HMPREF0299_RS05220, HMPREF0299_RS04225, HMPREF0299_RS10240, HMPREF0299_RS05255, HMPREF0299_RS05955, HMPREF0299_RS02540, HMPREF0299_RS06740, HMPREF0299_RS02005, HMPREF0299_RS11440, HMPREF0299_RS02145, HMPREF0299_RS08625, HMPREF0299_RS09155, HMPREF0299_RS09145, HMPREF0299_RS09160, HMPREF0299_RS01205, HMPREF0299_RS03805, HMPREF0299_RS03810, HMPREF0299_RS12415

Subsystem: Nucleotide interconversion